Pathway: Novobiocin biosynthesis - Demequina capsici
KEGG pathway dcp00401
Organism: Demequina capsici (Prokaryotes > Bacteria > Actinomycetota > Demequina)
Projected from a reference pathway through KEGG orthologs, so not all of it need apply to this organism.
Class: Metabolism > Biosynthesis of other secondary metabolites

Reactions:
* L-Tyrosine <=> 3-(4-Hydroxyphenyl)pyruvate. L-Tyrosine + 2-Oxoglutarate <=> 3-(4-Hydroxyphenyl)pyruvate + L-Glutamate (R00734, EC 2.6.1.1, 2.6.1.9). Catalysed by aspartate aminotransferase: RN607_01350, RN607_12100, RN607_14200; histidinol-phosphate aminotransferase: RN607_08325, hisC (RN607_13460); aspartate aminotransferase: RN607_07145.
* Prephenate => 3-(4-Hydroxyphenyl)pyruvate. Prephenate + NAD+ <=> 3-(4-Hydroxyphenyl)pyruvate + CO2 + NADH + H+ (R01728, EC 1.3.1.12). Catalysed by prephenate dehydrogenase: RN607_07335.
